Pathway: Lysine degradation - Lysinibacillus capsici
KEGG pathway lcap00310
Organism: Lysinibacillus capsici (Prokaryotes > Bacteria > Bacilli > Lysinibacillus)
Derived from the reference map by orthology, which does not show that the pathway is active here.
Class: Metabolism > Amino acid metabolism

## Reactions
  5-Aminopentanoate <=> 5-Oxopentanoate. 5-Aminopentanoate + 2-Oxoglutarate <=> 5-Oxopentanoate + L-Glutamate (R02274, EC 2.6.1.48). Catalysed by 4-aminobutyrate aminotransferase / (S)-3-amino-2-methylpropionate transaminase / 5-aminovalerate transaminase: gabT (ICJ70_07660).
  5-Oxopentanoate <=> Glutarate. 5-Oxopentanoate + NAD+ + H2O <=> Glutarate + NADH + H+ (R02401, EC 1.2.1.20). Catalysed by succinate-semialdehyde dehydrogenase / glutarate-semialdehyde dehydrogenase: ICJ70_07665.
  Acetoacetyl-CoA => Acetyl-CoA. 2 Acetyl-CoA <=> CoA + Acetoacetyl-CoA (R00238, EC 2.3.1.9). Catalysed by acetyl-CoA C-acetyltransferase: ICJ70_05210, ICJ70_18325, ICJ70_21630.
  L-Lysine <=> D-Lysine (R00460, EC 5.1.1.10). Catalysed by amino-acid racemase: ICJ70_15990.
  [Dihydrolipoyllysine-residue succinyltransferase] S-glutaryldihydrolipoyllysine => Glutaryl-CoA. Glutaryl-CoA + Enzyme N6-(dihydrolipoyl)lysine <=> CoA + [Dihydrolipoyllysine-residue succinyltransferase] S-glutaryldihydrolipoyllysine (R02571, EC 2.3.1.61). Catalysed by 2-oxoglutarate dehydrogenase E2 component (dihydrolipoamide succinyltransferase): odhB (ICJ70_12835).
  Enzyme N6-(dihydrolipoyl)lysine => Enzyme N6-(lipoyl)lysine. Enzyme N6-(dihydrolipoyl)lysine + NAD+ <=> Enzyme N6-(lipoyl)lysine + NADH + H+ (R07618, EC 1.8.1.4). Catalysed by dihydrolipoyl dehydrogenase: lpdA (ICJ70_09605), lpdA (ICJ70_13910), lpdA (ICJ70_20130), lpdA (ICJ70_20545).
  Cadaverine => 5-Aminopentanal. Cadaverine + 2-Oxoglutarate <=> 5-Aminopentanal + L-Glutamate (R12214, EC 2.6.1.82). Catalysed by putrescine aminotransferase: ICJ70_16825.
  D-Lysine <=> 6-Amino-2-oxohexanoate. D-Lysine + 2-Oxo acid <=> 6-Amino-2-oxohexanoate + D-Amino acid (R02851, EC 2.6.1.21). Catalysed by D-alanine transaminase: dat (ICJ70_06730).
  4-Trimethylammoniobutanal => 4-Trimethylammoniobutanoate. 4-Trimethylammoniobutanal + NAD+ + H2O <=> 4-Trimethylammoniobutanoate + NADH + H+ (R03283, EC 1.2.1.3). Catalysed by aldehyde dehydrogenase (NAD+): ICJ70_03310, ICJ70_16290, ICJ70_20530.
